Pathway: Nucleotide excision repair - Staphylococcus shinii
KEGG pathway spsd03420
Organism: Staphylococcus shinii (Prokaryotes > Bacteria > Bacilli > Staphylococcus)
Projected from a reference pathway through KEGG orthologs, so not all of it need apply to this organism.
Only part of this genome's gene assignments is listed here.
Class: Genetic Information Processing > Replication and repair

[Genes]
ligA (JMB28_05150): NAD-dependent DNA ligase LigA [K01972; EC 6.5.1.2]
polA (JMB28_06295): DNA polymerase I [K02335; EC 2.7.7.7]
pcrA (JMB28_05145): DNA helicase PcrA [K03657; EC 5.6.2.4]
uvrA (JMB28_10590): excinuclease ABC subunit A [K03701]
uvrB (JMB28_10595): excinuclease ABC subunit B [K03702]
uvrC (JMB28_08975): excinuclease ABC subunit C [K03703]
mfd (JMB28_12325): transcription-repair coupling factor [K03723; EC 5.6.2.4]
